Pyruvate fermentation to lactate in Trema orientale

Class: Fermentation. Proteins placed by automatic annotation (unreviewed entries).

Sub-pathway: (S)-lactate from pyruvate
Step 1 of 1: L-lactate dehydrogenase (EC 1.1.1.27). Genes: TorRG33x02_112750 (A0A2P5F5D0)
  (S)-lactate + NAD(+) = pyruvate + NADH + H(+) [RHEA:23444]
